phaeogem Laminaria digitata MALE: uracil degradation III
Organism: Laminaria digitata
3 reactions and 1 gene.

reaction | equation | compartment | EC | gene rule | PMID
cyanase | carbamate + 2 H+ → CO2 + ammonium | cytosol | - | - | -
pyrimidine oxygenase | uracil + dioxygen + FMNH2 + NADH → (Z)-3-ureidoacrylate + FMN + H2O + NAD+ + H+ | cytosol | - | L_digitata_M_contig127252_1_1 | -
R09983 | H+ + (Z)-3-aminoacrylate + H2O → 3-oxopropanoate + ammonium | cytosol | - | - | -